Organism: Cucumis melo
Source: MuskmelonCyc enzyme list, placed on PMN pathways by enzyme name (computationally predicted pathway/genome database)

Reaction steps:
1. a 1-phosphatidyl-1D-myo-inositol 4,5-bisphosphate + H2O => a 1,2-diacyl-sn-glycerol + D-myo-inositol (1,4,5)-trisphosphate + H+ (EC 3.1.4.11)
   enzyme: 1-phosphatidylinositol-4,5-bisphosphate phosphodiesterase, encoded by MELO3C016747.2, MELO3C025194.2, MELO3C008296.2, MELO3C020545.2, MELO3C020546.2
2. a phosphatidylcholine + H2O => phosphocholine + a 1,2-diacyl-sn-glycerol + H+ (EC 3.1.4.3)
   enzyme: phosphatidylcholine phosphohydrolase, encoded by MELO3C029352.2, MELO3C025856.2, MELO3C026201.2, MELO3C020373.2
3. a phosphatidylcholine + H2O => a 1-lysophosphatidylcholine + a fatty acid + H+ (EC 3.1.1.32)
   enzyme: phospholipase A1, encoded by MELO3C007222.2, MELO3C005785.2, MELO3C011968.2, MELO3C011823.2, MELO3C022901.2, MELO3C015765.2, MELO3C015766.2, MELO3C015770.2, MELO3C015183.2, MELO3C008088.2, MELO3C021361.2, MELO3C003318.2, MELO3C010684.2, MELO3C021759.2, MELO3C002773.2, MELO3C002470.2, MELO3C014354.2, MELO3C008598.2, MELO3C005944.2, MELO3C006617.2, MELO3C006803.2
4. a phosphatidylcholine + H2O => a 2-lysophosphatidylcholine + a fatty acid + H+ (EC 3.1.1.4)
   enzyme: phosphatidylcholine sn-2 acylhydrolase, encoded by MELO3C005785.2, MELO3C012433.2, MELO3C011823.2, MELO3C022901.2, MELO3C015831.2, MELO3C020946.2, MELO3C017400.2, MELO3C025035.2, MELO3C019791.2, MELO3C023947.2, MELO3C014560.2
5. a phosphatidylcholine + H2O => a phosphatidate + choline + H+ (EC 3.1.4.4)
   enzyme: phosphatidylcholine cholineesterase, encoded by MELO3C014016.2, MELO3C016958.2, MELO3C017887.2, MELO3C007944.2, MELO3C023415.2, MELO3C021299.2, MELO3C011336.2, MELO3C011257.2, MELO3C022519.2, MELO3C013048.2, MELO3C004211.2

Genes (49): MELO3C016747.2, MELO3C025194.2, MELO3C008296.2, MELO3C020545.2, MELO3C020546.2, MELO3C029352.2, MELO3C025856.2, MELO3C026201.2, MELO3C020373.2, MELO3C007222.2, MELO3C005785.2, MELO3C011968.2, MELO3C011823.2, MELO3C022901.2, MELO3C015765.2, MELO3C015766.2, MELO3C015770.2, MELO3C015183.2, MELO3C008088.2, MELO3C021361.2, MELO3C003318.2, MELO3C010684.2, MELO3C021759.2, MELO3C002773.2, MELO3C002470.2, MELO3C014354.2, MELO3C008598.2, MELO3C005944.2, MELO3C006617.2, MELO3C006803.2, MELO3C012433.2, MELO3C015831.2, MELO3C020946.2, MELO3C017400.2, MELO3C025035.2, MELO3C019791.2, MELO3C023947.2, MELO3C014560.2, MELO3C014016.2, MELO3C016958.2, MELO3C017887.2, MELO3C007944.2, MELO3C023415.2, MELO3C021299.2, MELO3C011336.2, MELO3C011257.2, MELO3C022519.2, MELO3C013048.2, MELO3C004211.2

This is the pathway phospholipases

Identifier: LIPASYN-PWY
Synonyms: phospholipase pathway
Pathway class: Fatty Acid and Lipid Degradation; Metabolic Clusters
Evidence in the reference record: computational

Summary (from the reference record of this pathway):
Phospholipases hydrolyze phospholipids, and are ubiquitous in all organisms. In plants, at least four types of phospholipases have been reported including phospholipase A1 (PLA1), phospholipase A2 (PLA2), phospholipase C (PLC), and phospholipase D (PLD). PLAs are directly implicated in the removal of unusual fatty acids from phospholipids for their integration into triacylglycerol. PLAs are also involved in plant signal transduction, such as responding to auxin stimulation of growth, pathogen and elicitor (reviewed in[PMID 15130548]). PLCs hydrolyze phosphotidylinositol 4,5-bisphosphate (PIP2) to inositol 1,4,5-triphosphate and diacylglycerol, and are thus important in secondary messenger pathways[PMID 11377433]. Broad physiological activities have been postulated for PLDs, including plant responses to abscisic acid, ethylene, wounding, pathogen elicitation, seed germination, water loss, and nodulation[PMID 11706190]. PLA1 and PLA2 specifically hydrolyze the sn-1 and sn-2 acyl ester bond of phospholipids, respectively. In addition to PLA, phospholipase B (PLB) sequentially removes both sn-1 and sn-2 acyl groups of phospholipids.
